Organism: Lotus japonicus
Source: MapMan bin assignment (MapMan store resource 543)

Genes assigned to this bin (3):
- lotjagi4g1v0153800
- lotjagi2g1v0222200
- lotjagi4g1v0446800

MapMan bin: RNA processing > organelle machinery > pre-RNA splicing > plastidial RNA splicing > CFM-type splicing factor families > CRS2-CAF splicing factor complexes > component CAF
Identifier: 16.6.1.1.1.2.2
Parent bin: RNA processing > organelle machinery > pre-RNA splicing > plastidial RNA splicing > CFM-type splicing factor families > CRS2-CAF splicing factor complexes
